AGORA2 Novosphingobium aricivorans DSM 12444: Propanoate metabolism
Organism: Novosphingobium aricivorans DSM 12444
5 reactions and 25 genes.
Reactions are grouped by the subsystem they have in other AGORA2 strains.

1. Acetoacetyl Coenzyme A:Acetate Coa-Transferase, EC 6.2.1.16
   Acetoacetate + ATP + CoA => Acetoacetyl-CoA + AMP + Diphosphate  (cytoplasm)
   Genes: unknown gene and (SARO_RS04345 or SARO_RS00955 or SARO_RS04100 or SARO_RS08485 or SARO_RS18320 or SARO_RS07370 or SARO_RS14560 or SARO_RS02595 or SARO_RS16055 or SARO_RS11765 or SARO_RS06055 or SARO_RS07830 or SARO_RS18865 or SARO_RS19710 or SARO_RS07675 or SARO_RS18960 or SARO_RS12345 or SARO_RS18120 or SARO_RS03400)

2. Acetate Coenzyme A Ligase (ADP-Forming), EC 6.2.1.13
   ATP + CoA + Propionate => ADP + phosphate + Propanoyl-CoA  (cytoplasm)
   Genes: unknown gene and (SARO_RS13225 or SARO_RS13240)

3. Propionyl-CoA carboxylase, EC 6.4.1.3
   ATP + Bicarbonate + Propanoyl-CoA => ADP + H+ + (S)-methylmalonyl-CoA(5-) + phosphate  (cytoplasm)
   Genes: SARO_RS04070 or SARO_RS04035

4. methylmalonyl-CoA epimerase, EC 5.1.99.1
   (R)-methylmalonyl-CoA(5-) <=> (S)-methylmalonyl-CoA(5-)  (cytoplasm)
   Genes: SARO_RS04045

5. Methylmalonyl-CoA mutase, EC 5.4.99.2
   Succinyl-CoA <=> (R)-methylmalonyl-CoA(5-)  (cytoplasm)
   Genes: SARO_RS04050

Genes: SARO_RS04345, SARO_RS00955, SARO_RS04100, SARO_RS08485, SARO_RS18320, SARO_RS07370, SARO_RS14560, SARO_RS02595, SARO_RS16055, SARO_RS11765, SARO_RS06055, SARO_RS07830, SARO_RS18865, SARO_RS19710, SARO_RS07675, SARO_RS18960, SARO_RS12345, SARO_RS18120, SARO_RS03400, SARO_RS13225, SARO_RS13240, SARO_RS04045, SARO_RS04050, SARO_RS04070, SARO_RS04035